# RNA degradation - Bacillus safensis
KEGG pathway bsaf03018
Organism: Bacillus safensis (Prokaryotes > Bacteria > Bacilli > Bacillus)
Projected from a reference pathway through KEGG orthologs, so not all of it need apply to this organism.
Class: Genetic Information Processing > Folding, sorting and degradation

Genes:
BSL056_17040: phosphopyruvate hydratase [K01689; EC 4.2.1.11]
BSL056_08160: polyribonucleotide nucleotidyltransferase [K00962; EC 2.7.7.8]
BSL056_16935: ribonuclease R [K12573; EC 3.1.13.1]
BSL056_14645: RNA helicase [K05592; EC 5.6.2.7]
BSL056_02470: DEAD/DEAH box helicase [K05592; EC 5.6.2.7]
BSL056_10435: ATP-dependent DNA helicase RecQ [K03654; EC 5.6.2.4]
BSL056_11370: ATP-dependent DNA helicase [K03654; EC 5.6.2.4]
BSL056_18415: transcription termination factor Rho [K03628]
BSL056_08305: ribonuclease Y [K18682; EC 3.1.-.-]
BSL056_08210: Zn-dependent hydrolase [K12574; EC 3.1.-.-]
BSL056_07005: ribonuclease J [K12574; EC 3.1.-.-]
BSL056_14515: 6-phosphofructokinase [K00850; EC 2.7.1.11]
BSL056_12590: molecular chaperone DnaK [K04043]
BSL056_02955: chaperonin GroL [K04077; EC 5.6.1.7]
BSL056_08445: RNA chaperone Hfq [K03666]
